One subsystem of AGORA2 Bacteroides acidifaciens ERR2221211, a genome-scale metabolic model of Bacteroides acidifaciens ERR2221211, version 2.01: 50 reactions and 28 genes.

1. Adenylate Kinase, EC 2.7.4.3
   AMP + ATP ⇌ 2 ADP  (cytosol)
   Genes: ERR2221211.contigs.RAST.CDS.3367

2. Adenylate Cyclase, EC 4.6.1.1
   ATP → 3,5-cyclic AMP(1-) + Diphosphate  (cytosol)
   Genes: (ERR2221211.contigs.RAST.CDS.2191 or ERR2221211.contigs.RAST.CDS.1084) or (ERR2221211.contigs.RAST.CDS.2191 or ERR2221211.contigs.RAST.CDS.1084)

3. ADPribose Diphosphatase, EC 3.6.1.13
   ADPribose + H2O → AMP + 2 H+ + alpha-D-Ribose 5-phosphate  (cytosol)
   Genes: ERR2221211.contigs.RAST.CDS.477

4. Adenylosuccinate Synthase, EC 6.3.4.4
   L-aspartate + GTP + IMP → N6-(1,2-Dicarboxyethyl)-AMP + GDP + 2 H+ + phosphate  (cytosol)
   Genes: ERR2221211.contigs.RAST.CDS.2824

5. AMP nucleosidase, EC 3.2.2.4
   AMP + H2O → Adenine + alpha-D-Ribose 5-phosphate  (cytosol)
   Genes: ERR2221211.contigs.RAST.CDS.413

6. Purine-Nucleoside Phosphorylase (Adenosine), EC 2.4.2.1
   Adenosine + phosphate ⇌ Adenine + alpha-D-Ribose 1-phosphate  (cytosol)
   Genes: ERR2221211.contigs.RAST.CDS.3729 or ERR2221211.contigs.RAST.CDS.4488

7. Purine-Nucleoside Phosphorylase (Xanthosine), EC 2.4.2.-, 2.4.2.1
   phosphate + xanthosine ⇌ alpha-D-Ribose 1-phosphate + Xanthine  (cytosol)
   Genes: ERR2221211.contigs.RAST.CDS.4488 or ERR2221211.contigs.RAST.CDS.3729

8. 3, 5-Bisphosphate Nucleotidase, EC 3.1.3.7, 3.1.3.97
   H2O + adenosine 3,5-bismonophosphate(4-) → AMP + phosphate  (cytosol)
   Genes: ERR2221211.contigs.RAST.CDS.1747

9. ATPcytidine 5-Phosphotransferase, EC 2.7.1.213, 2.7.1.48
   ATP + Cytidine → ADP + CMP + H+  (cytosol)
   Genes: ERR2221211.contigs.RAST.CDS.514 or ERR2221211.contigs.RAST.CDS.551

10. cytidine kinase (GTP), EC 2.7.1.213, 2.7.1.48
   Cytidine + GTP → CMP + GDP + H+  (cytosol)
   Genes: ERR2221211.contigs.RAST.CDS.551 or ERR2221211.contigs.RAST.CDS.514

11. Cytidylate Kinase (CMP), EC 2.7.4.14, 2.7.4.25
   ATP + CMP ⇌ ADP + CDP  (cytosol)
   Genes: ERR2221211.contigs.RAST.CDS.3032 or ERR2221211.contigs.RAST.CDS.2354

12. Nucleoside-Diphosphate Kinase (ATP:CDP), EC 2.7.4.6
   ATP + CDP ⇌ ADP + CTP  (cytosol)
   Genes: ERR2221211.contigs.RAST.CDS.1210

13. ribonucleoside-triphosphate reductase (CTP), EC 1.17.4.2
   CTP + Reduced thioredoxin → dCTP + H2O + Oxidized thioredoxin  (cytosol)
   Genes: ERR2221211.contigs.RAST.CDS.2303

14. Nucleoside-Diphosphate Kinase (ATP:dCDP), EC 2.7.4.6
   ATP + dCDP ⇌ ADP + dCTP  (cytosol)
   Genes: ERR2221211.contigs.RAST.CDS.1210

15. Cytidylate Kinase (dCMP), EC 2.7.4.13, 2.7.4.14, 2.7.4.25
   ATP + dCMP ⇌ ADP + dCDP  (cytosol)
   Genes: ERR2221211.contigs.RAST.CDS.3032 or ERR2221211.contigs.RAST.CDS.2354

16. Deoxyguanylate Kinase (dGMP:ATP), EC 2.7.4.12, 2.7.4.13, 2.7.4.8
   ATP + dGMP ⇌ ADP + dGDP  (cytosol)
   Genes: ERR2221211.contigs.RAST.CDS.2314

17. Nucleoside-Diphosphate Kinase (ATP:dGDP), EC 2.7.4.6
   ATP + dGDP ⇌ ADP + dGTP  (cytosol)
   Genes: ERR2221211.contigs.RAST.CDS.1210

18. Nucleoside triphosphate tripolyhydrolase, EC 3.1.5.1
   dGTP + H2O → Deoxyguanosine + triphosphate(5-)  (cytosol)
   Genes: ERR2221211.contigs.RAST.CDS.4669

19. adenylate kinase (Inorganic triphosphate), EC 2.7.4.3
   AMP + triphosphate(5-) ⇌ ADP + Diphosphate  (cytosol)
   Genes: ERR2221211.contigs.RAST.CDS.3367

20. Deoxyuridine Kinase (ATP:Deoxyuridine), EC 2.7.1.145, 2.7.1.21
   ATP + Deoxyuridine → ADP + dUMP + H+  (cytosol)
   Genes: ERR2221211.contigs.RAST.CDS.2060

21. Thymidylate Synthase, EC 2.1.1.45
   dUMP + 5,10-Methylenetetrahydrofolate → 7,8-Dihydrofolate + dTMP  (cytosol)
   Genes: ERR2221211.contigs.RAST.CDS.2340

22. DTMP Kinase, EC 2.7.4.12, 2.7.4.13, 2.7.4.9
   ATP + dTMP → ADP + dTDP  (cytosol)

23. Nucleoside-Diphosphate Kinase (ATP:dTDP), EC 2.7.4.6
   ATP + dTDP ⇌ ADP + dTTP  (cytosol)
   Genes: ERR2221211.contigs.RAST.CDS.1210

24. Deoxyuridine Phosphorylase, EC 2.4.2.1, 2.4.2.2, 2.4.2.3, 2.4.2.4
   Deoxyuridine + phosphate ⇌ 2-Deoxy-D-ribose 1-phosphate + uracil  (cytosol)
   Genes: ERR2221211.contigs.RAST.CDS.3729 or ERR2221211.contigs.RAST.CDS.4488

25. IMP Dehydrogenase, EC 1.1.1.205
   H2O + IMP + NAD+ → H+ + NADH + Xanthosine 5-phosphate  (cytosol)
   Genes: ERR2221211.contigs.RAST.CDS.667

26. GMP Synthase, EC 6.3.5.2
   ATP + L-glutamine + H2O + Xanthosine 5-phosphate → AMP + L-glutamate + GMP + 2 H+ + Diphosphate  (cytosol)
   Genes: ERR2221211.contigs.RAST.CDS.617

27. Guanylate Kinase (GMP:ATP), EC 2.7.4.8
   ATP + GMP ⇌ ADP + GDP  (cytosol)
   Genes: ERR2221211.contigs.RAST.CDS.2314

28. guanylate kinase (GMPdATP), EC 2.7.4.8
   dATP + GMP ⇌ dADP + GDP  (cytosol)
   Genes: ERR2221211.contigs.RAST.CDS.2314

29. Nucleoside-Diphosphate Kinase (ATP:dADP), EC 2.7.4.6
   ATP + dADP ⇌ ADP + dATP  (cytosol)
   Genes: ERR2221211.contigs.RAST.CDS.1210

30. ATP:AMP Phosphotransferase Ec:2.7.4.11
   ATP + dAMP(2-) ⇌ ADP + dADP  (cytosol)
   Genes: ERR2221211.contigs.RAST.CDS.3367

31. 5-Nucleotidase (GMP), EC 3.1.3.5
   GMP + H2O → Guanosine + phosphate  (cytosol)
   Genes: ERR2221211.contigs.RAST.CDS.318 or ERR2221211.contigs.RAST.CDS.319

32. 5-Nucleotidase (XMP), EC 3.1.3.5
   H2O + Xanthosine 5-phosphate → phosphate + xanthosine  (cytosol)
   Genes: ERR2221211.contigs.RAST.CDS.318 or ERR2221211.contigs.RAST.CDS.319

33. Nucleoside-Diphosphate Kinase (ATP:GDP), EC 2.7.4.6
   ATP + GDP ⇌ ADP + GTP  (cytosol)
   Genes: ERR2221211.contigs.RAST.CDS.1210

34. Nucleoside-Diphosphate Kinase (ATP:UDP), EC 2.7.4.6
   ATP + UDP ⇌ ADP + UTP  (cytosol)
   Genes: ERR2221211.contigs.RAST.CDS.1210

35. CTP Synthase (NH3), EC 6.3.4.2
   ATP + Ammonium + UTP → ADP + CTP + 2 H+ + phosphate  (cytosol)
   Genes: ERR2221211.contigs.RAST.CDS.4596

36. UTPcytidine 5-phosphotransferase, EC 2.7.1.48
   Cytidine + UTP → CMP + H+ + UDP  (cytosol)
   Genes: ERR2221211.contigs.RAST.CDS.551 or ERR2221211.contigs.RAST.CDS.514

37. ribonucleoside-triphosphate reductase (UTP), EC 1.17.4.2
   Reduced thioredoxin + UTP → dUTP + H2O + Oxidized thioredoxin  (cytosol)
   Genes: ERR2221211.contigs.RAST.CDS.2303

38. Nucleoside-Diphosphate Kinase (ATP:dUDP), EC 2.7.4.6
   ATP + dUDP ⇌ ADP + dUTP  (cytosol)
   Genes: ERR2221211.contigs.RAST.CDS.1210

39. 5-Nucleotidase (dAMP), EC 3.1.3.5, 3.1.3.89
   dAMP(2-) + H2O → 2-deoxyadenosine + phosphate  (cytosol)
   Genes: ERR2221211.contigs.RAST.CDS.318 or ERR2221211.contigs.RAST.CDS.319

40. 5-Nucleotidase (AMP), EC 3.1.3.5
   AMP + H2O → Adenosine + phosphate  (cytosol)
   Genes: ERR2221211.contigs.RAST.CDS.319 or ERR2221211.contigs.RAST.CDS.318

41. 5-Nucleotidase (dGMP), EC 3.1.3.5, 3.1.3.89
   dGMP + H2O → Deoxyguanosine + phosphate  (cytosol)
   Genes: ERR2221211.contigs.RAST.CDS.318 or ERR2221211.contigs.RAST.CDS.319

42. guanosine-3,5-bis(diphosphate) 3-diphosphatase, EC 3.1.7.2
   H2O + Guanosine 3,5-bis(diphosphate) → GDP + Diphosphate  (cytosol)
   Genes: ERR2221211.contigs.RAST.CDS.4061

43. ribonucleoside-triphosphate reductase (ATP), EC 1.17.4.2
   ATP + Reduced thioredoxin → dATP + H2O + Oxidized thioredoxin  (cytosol)
   Genes: ERR2221211.contigs.RAST.CDS.2303

44. ribonucleoside-triphosphate reductase (GTP), EC 1.17.4.2
   GTP + Reduced thioredoxin → dGTP + H2O + Oxidized thioredoxin  (cytosol)
   Genes: ERR2221211.contigs.RAST.CDS.2303

45. Sulfate Adenylyltransferase, EC 2.7.7.4
   ATP + H+ + sulfate → 5-adenylyl sulfate(2-) + Diphosphate  (cytosol)
   Genes: ERR2221211.contigs.RAST.CDS.1744 or ERR2221211.contigs.RAST.CDS.1743

46. Adenylyl-Sulfate Kinase, EC 2.7.1.25
   5-adenylyl sulfate(2-) + ATP → ADP + H+ + Phosphoadenosine phosphosulfate  (cytosol)
   Genes: ERR2221211.contigs.RAST.CDS.1745

47. Thymidine Kinase (ATP:Thymidine), EC 2.7.1.145, 2.7.1.21
   ATP + Thymidine → ADP + dTMP + H+  (cytosol)
   Genes: ERR2221211.contigs.RAST.CDS.2060

48. uridylate kinase (UMP), EC 2.7.4.22
   ATP + UMP → ADP + UDP  (cytosol)

49. ITPcytidine 5-phosphotransferase, EC 2.7.4.14
   Cytidine + ITP(3-) → CMP + H+ + IDP(3-)  (cytosol)
   Genes: ERR2221211.contigs.RAST.CDS.3032 or ERR2221211.contigs.RAST.CDS.2354

50. Nucleoside-Diphosphate Kinase (ATP:IDP), EC 2.7.4.6
   ATP + IDP(3-) ⇌ ADP + ITP(3-)  (cytosol)
   Genes: ERR2221211.contigs.RAST.CDS.1210

Subsystem: Nucleotide interconversion